Phosphotransferase system (PTS) - Cupriavidus necator N-1
KEGG pathway cnc02060
Organism: Cupriavidus necator N-1 (Prokaryotes > Bacteria > Betaproteobacteria > Cupriavidus)
The steps and any description are KEGG's general ones. This genome's genes are matched to them by orthology.
Class: Environmental Information Processing > Membrane transport

Interactions and regulation (reference wiring, genes placed by orthology)
- Key: -> activation, -| inhibition, => induced expression, =| repressed expression, --- binding, -+- dissociation, ..> indirect effect, -/- lost interaction, ... state change.
- ptsI -> ptsH/CNE_1c25290 [ptsH]/CNE_BB1p10690 [ptsH] (phosphorylation)
- ptsH/CNE_1c25290 [ptsH]/CNE_BB1p10690 [ptsH] -> fruA (phosphorylation)
- fruA is linked to D-Mannose 6-phosphate (relation type not given)
- D-Mannose is linked to fruA (relation type not given)
- Nitrogen is linked to CNE_1c04010 [ptsN] (relation type not given)

Genes
- ptsI (CNE_1c03420): phosphotransferase PtsI [K08483; EC 2.7.3.9]
- CNE_1c25290: hypothetical protein [K02784]
- CNE_BB1p10690: phosphotransferase system [K02784]
- ptsH (CNE_1c03410): phosphohistidinoprotein-hexose phosphotransferase PtsH [K02784]
- fruA (CNE_1c03400): phosphotransferase system, fructose-specific component IIA [K02793; EC 2.7.1.191]
- CNE_1c04010: phosphotransferase system mannitol/fructose-specific IIA protein [K02806; EC 2.7.1.-]
